L-tryptophan degradation via kynurenine pathway in Euzebya pacifica

Class: Amino-acid degradation. Proteins placed by automatic annotation (unreviewed entries).

Sub-pathway: L-kynurenine from L-tryptophan
Step 1 of 2: tryptophan 2,3-dioxygenase (EC 1.13.11.11). Genes: kynA (DVS28_a1422, A0A346XV74)
  L-tryptophan + O2 = N-formyl-L-kynurenine [RHEA:24536]
